Carotenoid biosynthesis - Crocosphaera watsonii
KEGG pathway cwa00906
Organism: Crocosphaera watsonii (Prokaryotes > Bacteria > Cyanobacteriota > Crocosphaera)
Derived from the reference map by orthology, which does not show that the pathway is active here.
Class: Metabolism > Metabolism of terpenoids and polyketides

[Lycopene biosynthesis, geranylgeranyl-PP => lycopene (module M00097, complete in this genome)]
Step 1: Geranylgeranyl diphosphate => Prephytoene diphosphate. 2 Geranylgeranyl diphosphate <=> Diphosphate + Prephytoene diphosphate (R02065, EC 2.5.1.32). Catalysed by 15-cis-phytoene synthase: CwatDRAFT_0948.
Step 2: Prephytoene diphosphate => 15-cis-Phytoene. Prephytoene diphosphate <=> Diphosphate + 15-cis-Phytoene (R04218, EC 2.5.1.32). Catalysed by 15-cis-phytoene synthase: CwatDRAFT_0948.
Step 3: 15-cis-Phytoene => 15,9'-dicis-Phytofluene. 15-cis-Phytoene + Plastoquinone <=> 15,9'-dicis-Phytofluene + Plastoquinol (R09653, EC 1.3.5.5). Catalysed by 15-cis-phytoene desaturase: CwatDRAFT_0947.
Step 4: 15,9'-dicis-Phytofluene => 9,15,9'-tricis-zeta-Carotene. 15,9'-dicis-Phytofluene + Plastoquinone <=> 9,15,9'-tricis-zeta-Carotene + Plastoquinol (R09654, EC 1.3.5.5). Catalysed by 15-cis-phytoene desaturase: CwatDRAFT_0947.
Step 5: 9,15,9'-tricis-zeta-Carotene <=> 9,9'-dicis-zeta-Carotene (R09655, EC 5.2.1.12). Catalysed by zeta-carotene isomerase: CwatDRAFT_0283.
Step 6: 9,9'-dicis-zeta-Carotene => 7,9,9'-tricis-Neurosporene. 9,9'-dicis-zeta-Carotene + Quinone <=> 7,9,9'-tricis-Neurosporene + Hydroquinone (R09656, EC 1.3.5.6). Catalysed by zeta-carotene desaturase: CwatDRAFT_5404.
Step 7: 7,9,9'-tricis-Neurosporene => 7,9,7',9'-tetracis-Lycopene. 7,9,9'-tricis-Neurosporene + Quinone <=> 7,9,7',9'-tetracis-Lycopene + Hydroquinone (R09658, EC 1.3.5.6). Catalysed by zeta-carotene desaturase: CwatDRAFT_5404.
Step 8: 7,9,7',9'-tetracis-Lycopene <=> Lycopene (R07512, EC 5.2.1.13). Catalysed by prolycopene isomerase: CwatDRAFT_4423.
Step 9: From the product of step 2: 15-cis-Phytoene => all-trans-Phytofluene. Reaction R09692. No gene is listed for this step.
Step 10: all-trans-Phytofluene => all-trans-zeta-Carotene. all-trans-Phytofluene + Acceptor <=> all-trans-zeta-Carotene + Reduced acceptor (R04787, EC 1.3.5.5). Catalysed by 15-cis-phytoene desaturase: CwatDRAFT_0947.
Step 11: all-trans-zeta-Carotene => all-trans-Neurosporene. all-trans-zeta-Carotene + Reduced acceptor + Oxygen <=> all-trans-Neurosporene + 2 H2O + Acceptor (R04798, EC 1.3.5.6). Catalysed by zeta-carotene desaturase: CwatDRAFT_5404.
Step 12: all-trans-Neurosporene => Lycopene. all-trans-Neurosporene + Reduced acceptor + Oxygen <=> Lycopene + Acceptor + 2 H2O (R04800, EC 1.3.5.6). Catalysed by zeta-carotene desaturase: CwatDRAFT_5404.

[Zeaxanthin biosynthesis, lycopene => beta-carotene => zeaxanthin (module M01045, complete in this genome)]
Step 1: Lycopene <=> gamma-Carotene (R05341, EC 5.5.1.19). Catalysed by lycopene cyclase CruA: CwatDRAFT_6211; lycopene cyclase CruP: CwatDRAFT_1341.
Step 2: gamma-Carotene <=> beta-Carotene (R03824, EC 5.5.1.19). Catalysed by lycopene cyclase CruA: CwatDRAFT_6211; lycopene cyclase CruP: CwatDRAFT_1341.
Step 3: beta-Carotene => beta-Cryptoxanthin. beta-Carotene + 2 Reduced ferredoxin + H+ + Oxygen <=> beta-Cryptoxanthin + 2 Oxidized ferredoxin + H2O (R07558, EC 1.14.13.-). Catalysed by beta-carotene hydroxylase: CwatDRAFT_5424.
Step 4: beta-Cryptoxanthin => Zeaxanthin. beta-Cryptoxanthin + 2 Reduced ferredoxin + H+ + Oxygen <=> Zeaxanthin + 2 Oxidized ferredoxin + H2O (R07559, EC 1.14.13.-). Catalysed by beta-carotene hydroxylase: CwatDRAFT_5424.

[Further reactions]
Prephytoene diphosphate => 15-cis-Phytoene. Prephytoene diphosphate <=> all-trans-Phytoene + Diphosphate (R07270, EC 2.5.1.32). Catalysed by 15-cis-phytoene synthase: CwatDRAFT_0948.
15-cis-Phytoene => all-trans-Phytofluene. all-trans-Phytoene + Acceptor <=> all-trans-Phytofluene + Reduced acceptor (R04786, EC 1.3.5.5). Catalysed by 15-cis-phytoene desaturase: CwatDRAFT_0947.
gamma-Carotene => Chlorobactene. gamma-Carotene + 2 Acceptor <=> Chlorobactene + 2 Reduced acceptor (R07541, EC 1.3.99.39). Catalysed by carotenoid phi-ring synthase / carotenoid chi-ring synthase: CwatDRAFT_3579.
(2'S)-Deoxymyxol 2'-alpha-L-fucoside <=> (3R,2'S)-Myxol 2'-alpha-L-fucoside (R07556, EC 1.14.13.-). Catalysed by beta-carotene hydroxylase: CwatDRAFT_5424.
(2'S)-Deoxymyxol 2'-(2,4-di-O-methyl-alpha-L-fucoside) <=> (3R,2'S)-Myxol 2'-(2,4-di-O-methyl-alpha-L-fucoside) (R07554, EC 1.14.13.-). Catalysed by beta-carotene hydroxylase: CwatDRAFT_5424.
beta-Carotene => beta-Isorenieratene. beta-Carotene + 2 Acceptor <=> beta-Isorenieratene + 2 Reduced acceptor (R07857, EC 1.3.99.39). Catalysed by carotenoid phi-ring synthase / carotenoid chi-ring synthase: CwatDRAFT_3579.
beta-Isorenieratene => Isorenieratene. beta-Isorenieratene + 2 Acceptor <=> Isorenieratene + 2 Reduced acceptor (R07858, EC 1.3.99.39). Catalysed by carotenoid phi-ring synthase / carotenoid chi-ring synthase: CwatDRAFT_3579.
Echinenone => 3'-Hydroxyechinenone. Echinenone + 2 Reduced ferredoxin + H+ + Oxygen <=> 3'-Hydroxyechinenone + 2 Oxidized ferredoxin + H2O (R07561, EC 1.14.13.-). Catalysed by beta-carotene hydroxylase: CwatDRAFT_5424.
Zeaxanthin => Zeaxanthin diglucoside. Zeaxanthin + 2 UDP-glucose <=> Zeaxanthin diglucoside + 2 UDP (R07574, EC 2.4.1.276). Catalysed by zeaxanthin glucosyltransferase: CwatDRAFT_0153.

[Modules complete in this genome]
Lycopene biosynthesis, geranylgeranyl-PP => lycopene (M00097)
Zeaxanthin biosynthesis, lycopene => beta-carotene => zeaxanthin (M01045)
